A KEGG organism pathway
Organism: Streptomyces stoeckheimensis (Prokaryotes > Bacteria > Actinomycetota > Streptomyces)
The steps and any description are KEGG's general ones. This genome's genes are matched to them by orthology.
Only part of this genome's gene assignments is listed here.

[Interactions and regulation (reference wiring, genes placed by orthology)]
* pfkB is linked to beta-D-Fructose 1,6-bisphosphate (relation type not given).
* Maltose/D-Glucose is linked to malX (relation type not given).
* malX is linked to Maltose 6'-phosphate/D-Glucose 6-phosphate (relation type not given).
* Arbutin/Salicin is linked to ACE1OC_39935 [bglF] (relation type not given).
* ACE1OC_39935 [bglF] is linked to Arbutin 6-phosphate/Salicin 6-phosphate (relation type not given).
* D-Mannose activates ACE1OC_25225 [manP] by phosphorylation.
* ACE1OC_25225 [manP] activates D-Mannose 6-phosphate by phosphorylation.

[Genes]
* pfkB (ACE1OC_24090): 1-phosphofructokinase [K00882; EC 2.7.1.56]
* ACE1OC_39935: glucose PTS transporter subunit IIA [K02757; EC 2.7.1.-]
* ACE1OC_24095: fructose-specific PTS transporter subunit EIIC [K02770; EC 2.7.1.202]
* malX (ACE1OC_02410): maltose/glucose PTS system EIICB component [K02791; EC 2.7.1.199, 2.7.1.208]
* ptsP (ACE1OC_33680): phosphoenolpyruvate-protein phosphotransferase (PTS system enzyme I) [K08483; EC 2.7.3.9]
* ACE1OC_25225: fructose-specific PTS transporter subunit EIIC [K25814; EC 2.7.1.191]

This pathway is Phosphotransferase system (PTS) - Streptomyces stoeckheimensis.
KEGG pathway ssto02060
Class: Environmental Information Processing > Membrane transport
